Fructose and mannose metabolism - Brevibacterium flavum
KEGG pathway bfv00051
Organism: Brevibacterium flavum (Prokaryotes > Bacteria > Actinomycetota > Corynebacterium)
Projected from a reference pathway through KEGG orthologs, so not all of it need apply to this organism.
Class: Metabolism > Carbohydrate metabolism

GDP-Man biosynthesis, Fru-6P => GDP-Man (module M01000, complete in this genome):
1. D-Fructose 6-phosphate <=> D-Mannose 6-phosphate. D-Mannose 6-phosphate <=> D-Fructose 6-phosphate (R00772, EC 5.3.1.8). Catalysed by mannose-6-phosphate isomerase: C628_04170.
2. D-Mannose 6-phosphate <=> D-Mannose 1-phosphate (R01818, EC 5.4.2.8). Catalysed by phosphomannomutase: C628_03875, manB (C628_04160).
3. D-Mannose 1-phosphate => GDP-mannose. GTP + D-Mannose 1-phosphate <=> Diphosphate + GDP-mannose (R00885, EC 2.7.7.13). Catalysed by mannose-1-phosphate guanylyltransferase: C628_04140.

Further reactions:
D-Fructose 6-phosphate => D-Fructose 1,6-bisphosphate. ATP + D-Fructose 6-phosphate <=> ADP + D-Fructose 1,6-bisphosphate (R00756, EC 2.7.1.11). Catalysed by ATP-dependent phosphofructokinase / diphosphate-dependent phosphofructokinase: C628_06740.
D-Fructose 1,6-bisphosphate => D-Fructose 6-phosphate. D-Fructose 1,6-bisphosphate + H2O <=> D-Fructose 6-phosphate + Orthophosphate (R00762, EC 3.1.3.11). Catalysed by fructose-1,6-bisphosphatase II: glpX (C628_05550).
D-Fructose 6-phosphate <=> D-Fructose 1,6-bisphosphate. Diphosphate + D-Fructose 6-phosphate <=> Orthophosphate + D-Fructose 1,6-bisphosphate (R00764, EC 2.7.1.90). Catalysed by ATP-dependent phosphofructokinase / diphosphate-dependent phosphofructokinase: C628_06740.
D-Fructose 1,6-bisphosphate <=> D-Glyceraldehyde 3-phosphate. D-Fructose 1,6-bisphosphate <=> Glycerone phosphate + D-Glyceraldehyde 3-phosphate (R01068, EC 4.1.2.13). Catalysed by fructose-bisphosphate aldolase, class II: C628_13725.
D-Glyceraldehyde 3-phosphate <=> Glycerone phosphate (R01015, EC 5.3.1.1). Catalysed by triosephosphate isomerase (TIM): tpiA (C628_08655).
D-Fructose 1-phosphate <=> Glycerone phosphate + D-Glyceraldehyde (R02568, EC 4.1.2.13). Catalysed by fructose-bisphosphate aldolase, class II: C628_13725.
D-Fructose 1-phosphate => D-Fructose 1,6-bisphosphate. ATP + D-Fructose 1-phosphate <=> ADP + D-Fructose 1,6-bisphosphate (R13203, EC 2.7.1.56). Catalysed by 1-phosphofructokinase: C628_09300, C628_09315.
D-Fructose => D-Fructose 1-phosphate. Protein N(pi)-phospho-L-histidine + D-Fructose <=> Protein histidine + D-Fructose 1-phosphate (R03232, EC 2.7.1.202). Catalysed by fructose PTS system EIIBC or EIIC component: C628_09320.
D-Allose 6-phosphate <=> D-Allulose 6-phosphate (R09030, EC 5.3.1.6). Catalysed by ribose 5-phosphate isomerase B: C628_11740.
Mannitol <=> D-Fructose. Mannitol + NAD+ <=> D-Fructose + NADH + H+ (R00868, EC 1.1.1.67). Catalysed by mannitol 2-dehydrogenase: C628_00680.

Modules complete in this genome:
GDP-Man biosynthesis, Fru-6P => GDP-Man (M01000)
